One subsystem of Path2Models BMID000000142134, a genome-scale metabolic model of Paracoccidioides brasiliensis (strain ATCC MYA-826 / Pb01): 2 reactions and 3 genes.
The model assigns no subsystems; reactions are grouped by the KEGG pathway of their KEGG reaction, so a group may be only a fragment of its pathway. Arrows are two-way because the pipeline did not curate directions.

- H(+) + 2 pyruvate ⇌ CO(2) + 2-acetyllactate in the intracellular. pyruvate:pyruvate acetaldehydetransferase (decarboxylating) (EC 2.2.1.6, 4.1.3.18), encoded by PAAG_01882 or PAAG_07605.
- NADH(2-) + CO(2) + 2-oxobutanoate ⇌ D-erythro-3-methylmalate(2-) + NAD(+) in the intracellular. (2R,3S)-3-methylmalate:NAD+ oxidoreductase (EC 1.1.1.85, 1.1.1.n5), encoded by PAAG_05328.

Genes: PAAG_05328, PAAG_01882, PAAG_07605

Subsystem: C5-Branched dibasic acid metabolism